Aminobenzoate degradation - Geosporobacter ferrireducens
KEGG pathway gfe00627
Organism: Geosporobacter ferrireducens (Prokaryotes > Bacteria > Clostridia > Geosporobacter)
Genes are placed on KEGG's reference pathway by orthology. The organism may not use every step.
Class: Metabolism > Xenobiotics biodegradation and metabolism

Reactions
- Phenol => 4-Hydroxybenzoate. 4-Hydroxybenzoate <=> Phenol + CO2 (R01238, EC 4.1.1.61). Catalysed by flavin prenyltransferase: Gferi_08565, Gferi_22375.
- 3-Hydroxy-5-oxohexanoate => 3-Hydroxy-5-oxohexanoyl-CoA. 3-Hydroxy-5-oxohexanoate + Acetyl-CoA <=> 3-Hydroxy-5-oxohexanoyl-CoA + Acetate (R07832, EC 2.8.3.8). Catalysed by acetate CoA/acetoacetate CoA-transferase alpha subunit: Gferi_11150; acetate CoA/acetoacetate CoA-transferase beta subunit: Gferi_11145.

Compounds on the reference map, across all species
Catechol; Anthranilate; Phenol; 4-Hydroxybenzoate; Benzoate; 2,3-Dihydroxybenzoate; 3,4-Dihydroxybenzoate; Benzaldehyde; Aniline; p-Benzoquinone; Benzoyl-CoA; Hydroquinone; 4-Aminobenzoate; 3-Hydroxyanthranilate; 4-Hydroxybenzaldehyde; 4-Hydroxy-3-methoxy-benzaldehyde; 4-Nitrophenol; Crotonoyl-CoA; 1,2,3-Trihydroxybenzene; (S)-3-Hydroxybutanoyl-CoA; Gallate; o-Methoxyphenol; (R)-Mandelate; (S)-Mandelate; 2-Aminophenol; alpha-Oxo-benzeneacetic acid; Phloroglucinol; 2-Maleylacetate; 4-Nitrocatechol; Anthraniloyl-CoA; 4-Hydroxyaniline; Hydroxylaminobenzene; Phenolic phosphate; Benzene-1,2,4-triol; 4-Hydroxybenzoyl-CoA; (S)-4-Hydroxymandelate; 4-Nitrophenyl phosphate; 4-Hydroxyphenylglyoxylate; 2-Pyrone-4,6-dicarboxylate; 2-Aminomuconate semialdehyde; (1E)-4-Oxobut-1-ene-1,2,4-tricarboxylate; 4-Carboxy-2-hydroxymuconate semialdehyde; 2-Amino-5-oxocyclohex-1-enecarbonyl-CoA; 3-O-Methylgallate; Benzoyl phosphate; Vanillyl alcohol; 4-Aminobenzenesulfonate; Terephthalate; Parathion; Aminoparathion; Paraoxon; Diethylthiophosphoric acid; Diethylphosphoric acid; Vanillate; 4-Carboxy-4'-sulfoazobenzene; 4-Sulfocatechol; 3-Sulfomuconate; 4-Sulfolactone; Dihydrophloroglucinol; Nitrobenzene; Nitrosobenzene; 2-Hydroxy-1,4-benzoquinone; (R)-Mandelamide; 1,4-Cyclohexanedione; Benzonitrile; Benzamide; Syringic acid; 3-Nitrophenol; 3-Hydroxyaminophenol; Aminohydroquinone; Phenylboronic acid; o-Nitrobenzoate; o-Hydroxylaminobenzoate; Cyclopropanecarboxylate; Cyclopropanecarboxyl-CoA; 3-Hydroxy-5-oxohexanoate; 3-Hydroxy-5-oxohexanoyl-CoA; Thiobenzamide; Thiobenzamide S-oxide; Thiobenzamide S,S-dioxide; 5-Carboxyvanillic acid; 4-Carboxy-2-hydroxy-6-methoxy-6-oxohexa-2,4-dienoate; 5,5'-Dehydrodivanillate; 2,2',3-Trihydroxy-3'-methoxy-5,5'-dicarboxybiphenyl; 4-[2-(5-Carboxy-2-hydroxy-3-methoxyphenyl)-2-oxoethylidene]-2-hydroxy-2-pentenedioate; 4-Aminocatechol

Related pathways
- Benzoate degradation; Tryptophan metabolism
